UMP biosynthesis via de novo pathway in Pseudolactococcus plantarum

Class: Pyrimidine metabolism. Proteins placed by automatic annotation (unreviewed entries).

Sub-pathway: (S)-dihydroorotate from bicarbonate
Step 1 of 3: carbamoyl-phosphate synthase (glutamine-hydrolyzing) (EC 6.3.5.5); glutaminase (EC 3.5.1.2). Genes: carA (RU87_GL001515, A0A2A5RZI2)
  hydrogencarbonate + L-glutamine + 2 ATP + H2O = carbamoyl phosphate + L-glutamate + 2 ADP + phosphate + 2 H(+) [RHEA:18633]
  L-glutamine + H2O = L-glutamate + NH4(+) [RHEA:15889]
Step 1 of 3: carbamoyl-phosphate synthase (glutamine-hydrolyzing) (EC 6.3.5.5); carbamoyl-phosphate synthase (ammonia) (EC 6.3.4.16). Genes: carB (RU87_GL001516, A0A2A5RZM4)
  hydrogencarbonate + L-glutamine + 2 ATP + H2O = carbamoyl phosphate + L-glutamate + 2 ADP + phosphate + 2 H(+) [RHEA:18633]
  hydrogencarbonate + NH4(+) + 2 ATP = carbamoyl phosphate + 2 ADP + phosphate + 2 H(+) [RHEA:18029]
Step 2 of 3: aspartate carbamoyltransferase (EC 2.1.3.2). Genes: pyrB (RU87_GL001514, A0A2A5RZJ0)
  carbamoyl phosphate + L-aspartate = N-carbamoyl-L-aspartate + phosphate + H(+) [RHEA:20013]
Step 3 of 3: dihydroorotase (EC 3.5.2.3). Genes: pyrC (RU87_GL001535, A0A2A5RZK2)
  (S)-dihydroorotate + H2O = N-carbamoyl-L-aspartate + H(+) [RHEA:24296]

Sub-pathway: UMP from orotate
Step 1 of 2: orotate phosphoribosyltransferase (EC 2.4.2.10). Genes: pyrE (RU87_GL001534, A0A2A5RZL6)
  orotidine 5'-phosphate + diphosphate = orotate + 5-phospho-alpha-D-ribose 1-diphosphate [RHEA:10380]
Step 2 of 2: orotidine-5'-phosphate decarboxylase (EC 4.1.1.23). Genes: pyrF (RU87_GL001520, A0A2A5RZI3)
  orotidine 5'-phosphate + H(+) = UMP + CO2 [RHEA:11596]

Not placed at a step:
Member. Genes: pyrD (RU87_GL001519, A0A2A5RZJ1)
  (S)-dihydroorotate + A = orotate + AH2 [RHEA:18073]
Member: dihydroorotate oxidase (fumarate) (EC 1.3.98.1). Genes: RU87_GL001227 (A0A2A5S144)
  (S)-dihydroorotate + fumarate = orotate + succinate [RHEA:30059]
Other members. Genes: pyrK (RU87_GL001518, A0A2A5RZM2)
